L-homocysteine biosynthesis in Minicystis rosea
Subsystem of Minicystis-rosea (paromita98/RECONSTRUCTION-OF-GENOME-SCALE-METABOLIC-MODEL), a genome-scale metabolic model of Minicystis rosea. It holds 3 reactions and 5 genes.

1. O-acetyl-L-homoserine:methanethiol 3-amino-3-carboxypropyltransferase (rxn00453_c0), EC 2.5.1.49
   MTTL + O-Acetyl-L-homoserine => H+ + L-Methionine + Acetate  (cytosol)
   Genes: NZ_CP016211_1_13110910_13112079
   KEGG R00651; MetaNetX MNXR95634

2. O-acetyl-L-homoserine:hydrogen sulfide S-(3-amino-3-carboxypropyl)transferase (rxn00952_c0), EC 2.5.1.49
   O-Acetyl-L-homoserine + H2S => Acetate + Homocysteine  (cytosol)
   Genes: NZ_CP016211_1_13110910_13112079
   KEGG R01287; MetaNetX MNXR95631

3. O3-acetyl-L-serine:thiosulfate 2-amino-2-carboxyethyltransferase (reducing, L-cysteine-forming) (rxn05733_c0), EC 2.5.1.47
   H2S2O3 + O-Acetyl-L-serine + trdrd => H+ + Acetate + Sulfite + L-Cysteine + trdox  (cytosol)
   Genes: NZ_CP016211_1_13110910_13112079 or NZ_CP016211_1_445820_444930 or NZ_CP016211_1_7557097_7556162 or NZ_CP016211_1_7750677_7749769 or NZ_CP016211_1_9797325_9798239
   KEGG R04859; MetaNetX MNXR95636

Genes: NZ_CP016211_1_13110910_13112079, NZ_CP016211_1_445820_444930, NZ_CP016211_1_7557097_7556162, NZ_CP016211_1_7750677_7749769, NZ_CP016211_1_9797325_9798239